# Plant-pathogen interaction - Cucumis melo (muskmelon)
KEGG pathway cmo04626
Organism: Cucumis melo (muskmelon) (Eukaryotes > Plants > Eudicots > Cucumber family)
Derived from the reference map by orthology, which does not show that the pathway is active here.
Class: Organismal Systems > Environmental adaptation

Plants lack animal-like adaptive immunity mechanisms, and therefore have evolved a specific system with multiple layers against invading pathogens. The primary response includes the perception of pathogens by cell-surface pattern-recognition receptors (PRRs) and is referred to as PAMP-triggered immunity (PTI). Activation of FLS2 and EFR triggers MAPK signaling pathway that activates defense genes for antimictobial compounds. The increase in the cytosolic Ca2+ concentration is also a regulator for production of reactive oxygen species and localized programmed cell death/hypersensitive response. The secondary response is called effector-triggered immunity (ETI). Pathogens can acquire the ability to suppress PTI by directly injecting effector proteins into the plant cell through secretion systems. In addition, pathogens can manipulate plant hormone signaling pathways to evade host immune responses using coronatine toxin. Some plants possess specific intracellular surveillance proteins (R proteins) to monitor the presence of pathogen virulence proteins. This ETI occurs with localized programmed cell death to arrest pathogen growth, resulting in cultivar-specific disease resistance.

[Interactions and regulation (reference wiring, genes placed by orthology)]
* 103489334 [FLS2] binds 103495443 [BAK1]/103495771 [BAK1] and 103493732 [CNGC] group (103493732 [CNGC], 103484155 [CNGC], 103504623 [CNGC], 103482956 [CNGC], 103493918 [CNGC], 103491649 [CNGC], 103487070 [CNGC], 103484156 [CNGC], 103483195 [CNGC], 103483193 [CNGC], 103483194 [CNGC], 103487043 [CNGC], 103498518 [CNGC], 103501958 [CNGC], 103503747 [CNGC], 103491398 [CNGC], 103493365 [CNGC]).
* Calcium cation activates 103502454 [CALM] group (103502454 [CALM], 103483899 [CALM], 103492445 [CALM], 103491606 [CALM], 103491266 [CALM], 103498740 [CALM], 103503982 [CML], 103502445 [CML], 103502536 [CML], 103483480 [CML], 103500001 [CML], 103504532 [CML], 103483041 [CML], 103483663 [CML], 103490757 [CML], 103497255 [CML], 103488650 [CML], 103489229 [CML], 103485494 [CML], 103485689 [CML], 103494178 [CML], 103495233 [CML], 103496835 [CML], 103494094 [CML], 103494537 [CML], 103496821 [CML], 103497421 [CML], 103497422 [CML], 103491047 [CML], 103490931 [CML], 103491776 [CML], 103486950 [CML], 103486221 [CML], 103499320 [CML], 103502330 [CML]), 103503857 [CPK] group (103503857 [CPK], 103500438 [CPK], 103501584 [CPK], 103502801 [CPK], 103483043 [CPK], 103492028 [CPK], 103491504 [CPK], 103494581 [CPK], 103484607 [CPK], 103491467 [CPK], 103486715 [CPK], 103489363 [CPK], 103485126 [CPK], 103492573 [CPK], 103493133 [CPK], 103486705 [CPK], 103486289 [CPK], 103499602 [CPK], 103497449 [CPK], 103502693 [CPK], 103495221 [CPK], 103498797 [CPK], 103484764 [CPK]) and 103494042 [RBOH] group (103494042 [RBOH], 103492165 [RBOH], 103493136 [RBOH], 103499367 [RBOH], 103482792 [RBOH], 103502832 [RBOH]).
* Calcium cation indirectly activates 103497693 [MPK4] and 103497219 [MPK3]/103488487 [MPK6].
* 103503857 [CPK] group activates 103494042 [RBOH] group by phosphorylation.
* 103502454 [CALM] group activates 103504692 [NOA1].
* 103497693 [MPK4] indirectly activates 103486251 [WRKY33]/103497023 [WRKY33].
* 103497219 [MPK3]/103488487 [MPK6] indirectly activates 103493141 [WRKY22]/103483243 [WRKY22].
* 103489334 [FLS2] activates 103499270 [MEKK1].
* 103499270 [MEKK1] indirectly activates 103497693 [MPK4].
* 103499270 [MEKK1] activates 103498246 [MAP2K1] and 103501976 [MKK4_5] by phosphorylation.
* 103501976 [MKK4_5] activates 103497219 [MPK3]/103488487 [MPK6] by phosphorylation.
* 103498246 [MAP2K1] activates 103497693 [MPK4] by phosphorylation.
* 103498246 [MAP2K1] indirectly activates 103497219 [MPK3]/103488487 [MPK6].

[Genes]
* 103503857: calcium-dependent protein kinase 29 [K13412; EC 2.7.11.1]
* 103500438: calcium-dependent protein kinase 11 isoform X1 [K13412; EC 2.7.11.1]
* 103501584: calcium-dependent protein kinase-like [K13412; EC 2.7.11.1]
* 103502801: calcium-dependent protein kinase 32-like [K13412; EC 2.7.11.1]
* 103483043: calcium-dependent protein kinase 10 [K13412; EC 2.7.11.1]
* 103492028: calcium-dependent protein kinase 8-like [K13412; EC 2.7.11.1]
* 103491504: calcium-dependent protein kinase 8-like [K13412; EC 2.7.11.1]
* 103494581: calcium-dependent protein kinase 24 [K13412; EC 2.7.11.1]
* 103484607: calcium-dependent protein kinase 2 [K13412; EC 2.7.11.1]
* 103491467: calcium-dependent protein kinase 2 [K13412; EC 2.7.11.1]
* 103486715: calcium-dependent protein kinase 20-like [K13412; EC 2.7.11.1]
* 103489363: calcium-dependent protein kinase 1 [K13412; EC 2.7.11.1]
* 103485126: calcium-dependent protein kinase 28-like [K13412; EC 2.7.11.1]
* 103492573: calcium-dependent protein kinase 26 [K13412; EC 2.7.11.1]
* 103493133: calcium-dependent protein kinase 1 isoform X1 [K13412; EC 2.7.11.1]
* 103486705: calcium-dependent protein kinase 26-like [K13412; EC 2.7.11.1]
* 103486289: calcium-dependent protein kinase 13 [K13412; EC 2.7.11.1]
* 103499602: calcium-dependent protein kinase SK5 [K13412; EC 2.7.11.1]
* 103497449: CDPK-related kinase 5 [K13412; EC 2.7.11.1]
* 103502693: CDPK-related kinase 7-like isoform X1 [K13412; EC 2.7.11.1]
* 103495221: CDPK-related kinase 5 [K13412; EC 2.7.11.1]
* 103498797: CDPK-related kinase 3 isoform X1 [K13412; EC 2.7.11.1]
* 103484764: CDPK-related kinase 5 isoform X1 [K13412; EC 2.7.11.1]
* 103494042: respiratory burst oxidase homolog protein A-like isoform X2 [K13447; EC 1.6.3.-, 1.11.1.-]
* 103492165: respiratory burst oxidase homolog protein B [K13447; EC 1.6.3.-, 1.11.1.-]
* 103493136: respiratory burst oxidase homolog protein A-like isoform X1 [K13447; EC 1.6.3.-, 1.11.1.-]
* 103499367: respiratory burst oxidase homolog protein E isoform X1 [K13447; EC 1.6.3.-, 1.11.1.-]
* 103482792: respiratory burst oxidase homolog protein A [K13447; EC 1.6.3.-, 1.11.1.-]
* 103502832: respiratory burst oxidase homolog protein C [K13447; EC 1.6.3.-, 1.11.1.-]
* 103487299: cyclic nucleotide-gated ion channel 17 [K27629]
* 103493732: probable cyclic nucleotide-gated ion channel 5 [K05391]
* 103484155: cyclic nucleotide-gated ion channel 1-like [K05391]
* 103504623: probable cyclic nucleotide-gated ion channel 20, chloroplastic isoform X1 [K05391]
* 103482956: cyclic nucleotide-gated ion channel 1 [K05391]
* 103493918: probable cyclic nucleotide-gated ion channel 16 [K05391]
* 103491649: protein CNGC15b-like [K05391]
* 103487070: cyclic nucleotide-gated ion channel 18 [K05391]
* 103484156: cyclic nucleotide-gated ion channel 1-like isoform X1 [K05391]
* 103483195: cyclic nucleotide-gated ion channel 1 [K05391]
* 103483193: cyclic nucleotide-gated ion channel 1-like [K05391]
* 103483194: cyclic nucleotide-gated ion channel 1-like [K05391]
* 103487043: putative cyclic nucleotide-gated ion channel 8 isoform X1 [K05391]
* 103498518: cyclic nucleotide-gated ion channel 2 [K05391]
* 103501958: protein CNGC15b [K05391]
* 103503747: probable cyclic nucleotide-gated ion channel 14 isoform X1 [K05391]
* 103491398: cyclic nucleotide-gated ion channel 1-like [K05391]
* 103493365: cyclic nucleotide-gated ion channel 4 [K05391]
* 103502454: calmodulin isoform X1 [K02183]
* 103483899: calcium-binding protein CP1 [K02183]
* 103492445: calmodulin-7-like [K02183]
* 103491606: calmodulin-7 [K02183]
* 103491266: calmodulin-like [K02183]
* 103498740: probable calcium-binding protein CML45 [K02183]
* 103503982: probable calcium-binding protein CML41 [K13448]
* 103502445: probable calcium-binding protein CML49 [K13448]
* 103502536: probable calcium-binding protein CML25 [K13448]
* 103483480: probable calcium-binding protein CML22 [K13448]
* 103500001: probable calcium-binding protein CML48 [K13448]
* 103504532: probable calcium-binding protein CML25 [K13448]
* 103483041: probable calcium-binding protein CML31 [K13448]
* 103483663: calmodulin-like protein 11 [K13448]
* 103490757: probable calcium-binding protein CML18 [K13448]
* 103497255: probable calcium-binding protein CML36 [K13448]
* 103488650: polcalcin Syr v 3-like [K13448]
* 103489229: probable calcium-binding protein CML16 [K13448]
* 103485494: putative calcium-binding protein CML19 [K13448]
* 103485689: probable calcium-binding protein CML44 [K13448]
* 103494178: probable calcium-binding protein CML27 [K13448]
* 103495233: calmodulin-like protein 30 [K13448]
* 103496835: polcalcin Bra n 2-like [K13448]
* 103494094: probable calcium-binding protein CML15 [K13448]
* 103494537: calmodulin-like protein 3 [K13448]
* 103496821: probable calcium-binding protein CML27 [K13448]
* 103497421: probable calcium-binding protein CML20 [K13448]
* 103497422: probable calcium-binding protein CML32 [K13448]
* 103491047: probable calcium-binding protein CML21 isoform X1 [K13448]
* 103490931: probable calcium-binding protein CML13 [K13448]
* 103491776: putative calcium-binding protein CML19 [K13448]
* 103486950: probable calcium-binding protein CML35 [K13448]
* 103486221: calcium-binding allergen Bet v 3 [K13448]
* 103499320: polcalcin Ole e 3 [K13448]
* 103502330: putative calcium-binding protein CML19 [K13448]
* 103504692: NO-associated protein 1, chloroplastic/mitochondrial [K13427]
* 103497693: mitogen-activated protein kinase homolog MMK2 [K20600; EC 2.7.11.24]
* 103489334: probable LRR receptor-like serine/threonine-protein kinase At3g47570 [K13420; EC 2.7.11.1]
* 103495443: BRASSINOSTEROID INSENSITIVE 1-associated receptor kinase 1-like isoform X1 [K13416; EC 2.7.10.1, 2.7.11.1]
* 103495771: BRASSINOSTEROID INSENSITIVE 1-associated receptor kinase 1-like [K13416; EC 2.7.10.1, 2.7.11.1]
* 103502373: elongation factor Tu, chloroplastic [K02358]
* 103492697: elongation factor Tu, mitochondrial [K02358]
* 103499270: mitogen-activated protein kinase kinase kinase 1-like [K13414; EC 2.7.11.25]
* 103498246: mitogen-activated protein kinase kinase 6 [K04368; EC 2.7.12.2]
* 103501976: mitogen-activated protein kinase kinase 5-like [K13413; EC 2.7.12.2]
* 103497219: mitogen-activated protein kinase 3 [K20536; EC 2.7.11.24]
* 103488487: mitogen-activated protein kinase homolog MMK1 isoform X1 [K14512; EC 2.7.11.24]
* 103486251: probable WRKY transcription factor 26 isoform X2 [K13424]
* 103497023: WRKY transcription factor WRKY24 [K13424]
* 103493141: WRKY transcription factor 22 [K13425, K13426]
* 103483243: WRKY transcription factor 22 [K13425]
* 103499817: glycerol kinase [K00864; EC 2.7.1.30]
* 103495326: pathogenesis-related protein PR-1 type [K13449]
* 103495337: basic form of pathogenesis-related protein 1-like [K13449]
* 103495332: basic form of pathogenesis-related protein 1-like [K13449]
* 103494899: basic form of pathogenesis-related protein 1-like [K13449]
* 103495334: basic form of pathogenesis-related protein 1-like [K13449]
* 103495335: basic form of pathogenesis-related protein 1-like [K13449]
* 103495329: pathogenesis-related protein PRB1-2 [K13449]
* 103495328: pathogenesis-related protein 1-like [K13449]
* 103495333: basic form of pathogenesis-related protein 1-like [K13449]
* 103495330: pathogenesis-related leaf protein 6-like [K13449]
* 103495331: basic form of pathogenesis-related protein 1 [K13449]
* 103484478: pathogenesis-related genes transcriptional activator PTI5-like [K13433]
* 103496254: ethylene-responsive transcription factor ERF069-like [K13434]
* 103494521: PTI1-like tyrosine-protein kinase 1 isoform X1 [K13436; EC 2.7.11.1]
* 103500367: pto-interacting protein 1-like [K13436; EC 2.7.11.1]
* 103499978: probable receptor-like protein kinase At2g47060 [K13436; EC 2.7.11.1]
* 103488653: PTI1-like tyrosine-protein kinase 1 [K13436; EC 2.7.11.1]
* 103483472: RPM1-interacting protein 4-like isoform X1 [K13456]
* 103498234: RPM1-interacting protein 4-like [K13456]
* 103497569: RPM1-interacting protein 4 [K13456]
* 103485924: cysteine and histidine-rich domain-containing protein RAR1 isoform X2 [K13458]
* 103484125: protein SGT1 homolog [K12795]
* 103502120: heat shock protein 90-6, mitochondrial [K09487]
* 103503630: heat shock protein 90-5, chloroplastic [K09487]
* 103488055: endoplasmin homolog [K09487]
* 103484110: heat shock protein 83 [K04079]
* 103503135: heat shock cognate protein 80 [K04079]
* 103504327: heat shock cognate protein 80-like [K04079]
* 103498873: serine/threonine-protein kinase PBS1 [K13430; EC 2.7.11.1]
* 103493946: protein EDS1L-like [K18875]
* 103488015: cysteine protease RD19A-like [K01373; EC 3.4.22.41]
* 103489441: probable cysteine protease RD19D [K01373; EC 3.4.22.41]
* 103490359: cysteine protease RD19A-like [K01373; EC 3.4.22.41]
* 103499710: cysteine protease RD19A-like [K01373; EC 3.4.22.41]
* 103502712: 3-ketoacyl-CoA synthase 7 [K15397; EC 2.3.1.199]
* 103502720: 3-ketoacyl-CoA synthase 11 [K15397; EC 2.3.1.199]
* 103484019: 3-ketoacyl-CoA synthase 6-like [K15397; EC 2.3.1.199]
* 103484209: 3-ketoacyl-CoA synthase 5-like [K15397; EC 2.3.1.199]
* 103483144: 3-ketoacyl-CoA synthase 1 [K15397; EC 2.3.1.199]
* 103483657: 3-ketoacyl-CoA synthase 20 [K15397; EC 2.3.1.199]
* 103484018: 3-ketoacyl-CoA synthase 5-like [K15397; EC 2.3.1.199]
* 103497181: 3-ketoacyl-CoA synthase 12-like [K15397; EC 2.3.1.199]
* 103489283: 3-ketoacyl-CoA synthase 6 [K15397; EC 2.3.1.199]
* 103493715: 3-ketoacyl-CoA synthase 10 [K15397; EC 2.3.1.199]
* 103497180: 3-ketoacyl-CoA synthase 12-like [K15397; EC 2.3.1.199]
* 103487967: 3-ketoacyl-CoA synthase 4-like [K15397; EC 2.3.1.199]
* 103490572: 3-ketoacyl-CoA synthase 12 [K15397; EC 2.3.1.199]
* 103500175: 3-ketoacyl-CoA synthase 19-like isoform X1 [K15397; EC 2.3.1.199]
* 103500178: 3-ketoacyl-CoA synthase 19-like [K15397; EC 2.3.1.199]
* 103500526: WRKY transcription factor 1 isoform X1 [K18834]
* 103490997: probable WRKY transcription factor 2 [K18835]
* 103487229: WRKY transcription factor SUSIBA2-like isoform X1 [K18835]
* 103495619: lysM domain receptor-like kinase 3 [K13429]
